L-threonine biosynthesis in Paraburkholderia fungorum

Class: Amino-acid biosynthesis. Proteins placed by automatic annotation (unreviewed entries).

Sub-pathway: L-threonine from L-aspartate
Step 1 of 5: aspartate kinase (EC 2.7.2.4). Genes: SAMN05443245_2189 (A0A1H1CJU1)
  L-aspartate + ATP = 4-phospho-L-aspartate + ADP [RHEA:23776]
Step 2 of 5: aspartate-semialdehyde dehydrogenase (EC 1.2.1.11). Genes: asd (SAMN05443245_3320, A0A1H1GVW8)
  L-aspartate 4-semialdehyde + phosphate + NADP(+) = 4-phospho-L-aspartate + NADPH + H(+) [RHEA:24284]
Step 4 of 5: homoserine kinase (EC 2.7.1.39). Genes: thrB (SAMN05443245_3364, A0A1H1GXS5)
  L-homoserine + ATP = O-phospho-L-homoserine + ADP + H(+) [RHEA:13985]
Step 5 of 5: threonine synthase (EC 4.2.3.1). Genes: SAMN05443245_1690 (A0A1H1BJM6)
  O-phospho-L-homoserine + H2O = L-threonine + phosphate [RHEA:10840]

Not placed at a step:
Other members. Genes: SAMN05443245_1689 (A0A1H1BJC6)
